Protein lipoylation via endogenous pathway in Empedobacter tilapiae

Class: Protein modification. Proteins placed by automatic annotation (unreviewed entries).

Sub-pathway: protein N(6)-(lipoyl)lysine from octanoyl-[acyl-carrier-protein]
Step 1 of 2: lipoyl(octanoyl) transferase (EC 2.3.1.181). Genes: lipB (E4J94_13805, A0A4Z1AWJ6)
  octanoyl-[ACP] + L-lysyl-[protein] = N(6)-octanoyl-L-lysyl-[protein] + holo-[ACP] + H(+) [RHEA:17665]
Step 2 of 2: lipoyl synthase (EC 2.8.1.8). Genes: lipA (E4J94_00365, A0A4Z1BY71)
  [[Fe-S] cluster scaffold protein carrying a second [4Fe-4S](2+) cluster] + N(6)-octanoyl-L-lysyl-[protein] + 2 oxidized [2Fe-2S]-[ferredoxin] + 2 S-adenosyl-L-methionine + 4 H(+) = [[Fe-S] cluster scaffold protein] + N(6)-[(R)-dihydrolipoyl]-L-lysyl-[protein] + 4 Fe(3+) + 2 hydrogen sulfide + 2 5'-deoxyadenosine + 2 L-methionine + 2 reduced [2Fe-2S]-[ferredoxin] [RHEA:16585]
